Organism: Miscanthus sinensis
Source: MapMan bin assignment (PLAZA 5.0)

Genes assigned to this bin (12):
Misin05G018100, Misin05G060000, Misin05G196100, Misin05G196300, Misin06G008100, Misin06G180900, Misin06G181600, Misin07G540100, MisinT111000, MisinT213700, MisinT223900, MisinT574500

MapMan bin: RNA biosynthesis > transcriptional regulation > transcriptional repression > LEUNIG-SEUSS repressor complex > component LUG/LUH
Identifier: 15.5.51.6.1
Parent bin: RNA biosynthesis > transcriptional regulation > transcriptional repression > LEUNIG-SEUSS repressor complex
